L-tryptophan biosynthesis in Petrotoga miotherma DSM 10691

Class: Amino-acid biosynthesis. Proteins placed by automatic annotation (unreviewed entries).

Sub-pathway: L-tryptophan from chorismate
Step 2 of 5: anthranilate phosphoribosyltransferase (EC 2.4.2.18). Genes: trpD (X928_07880, A0A2K1P8N7)
  N-(5-phospho-beta-D-ribosyl)anthranilate + diphosphate = 5-phospho-alpha-D-ribose 1-diphosphate + anthranilate [RHEA:11768]
Step 3 of 5: phosphoribosylanthranilate isomerase (EC 5.3.1.24). Genes: trpF (X928_02915, A0A2K1PF33)
  N-(5-phospho-beta-D-ribosyl)anthranilate = 1-(2-carboxyphenylamino)-1-deoxy-D-ribulose 5-phosphate [RHEA:21540]
Step 4 of 5: indole-3-glycerol-phosphate synthase (EC 4.1.1.48). Genes: trpC (X928_02920, A0A2K1PF29)
  1-(2-carboxyphenylamino)-1-deoxy-D-ribulose 5-phosphate + H(+) = (1S,2R)-1-C-(indol-3-yl)glycerol 3-phosphate + CO2 + H2O [RHEA:23476]
Step 5 of 5: tryptophan synthase (EC 4.2.1.20). Genes: trpB (X928_02910, A0A2K1PF31), trpA (X928_02905, A0A2K1PF32)
  (1S,2R)-1-C-(indol-3-yl)glycerol 3-phosphate + L-serine = D-glyceraldehyde 3-phosphate + L-tryptophan + H2O [RHEA:10532]
